UMP biosynthesis via de novo pathway in Myotis davidii

Class: Pyrimidine metabolism. Proteins placed by automatic annotation (unreviewed entries).

Sub-pathway: (S)-dihydroorotate from bicarbonate
Step 2 of 3: aspartate carbamoyltransferase (EC 2.1.3.2); carbamoyl-phosphate synthase (glutamine-hydrolyzing) (EC 6.3.5.5); dihydroorotase (EC 3.5.2.3); carbamoyl-phosphate synthase (ammonia) (EC 6.3.4.16); glutaminase (EC 3.5.1.2). Genes: MDA_GLEAN10025542 (L5LLP0)
  carbamoyl phosphate + L-aspartate = N-carbamoyl-L-aspartate + phosphate + H(+) [RHEA:20013]
  hydrogencarbonate + L-glutamine + 2 ATP + H2O = carbamoyl phosphate + L-glutamate + 2 ADP + phosphate + 2 H(+) [RHEA:18633]
  (S)-dihydroorotate + H2O = N-carbamoyl-L-aspartate + H(+) [RHEA:24296]
  hydrogencarbonate + NH4(+) + 2 ATP = carbamoyl phosphate + 2 ADP + phosphate + 2 H(+) [RHEA:18029]
  L-glutamine + H2O = L-glutamate + NH4(+) [RHEA:15889]

Sub-pathway: orotate from (S)-dihydroorotate (quinone route)
Step 1 of 1: dihydroorotate dehydrogenase (quinone) (EC 1.3.5.2). Genes: MDA_GLEAN10016790 (L5MD70)
  (S)-dihydroorotate + a quinone = orotate + a quinol [RHEA:30187]
